A KEGG organism pathway
Organism: Mesomycoplasma hyorhinis HUB-1 (Prokaryotes > Bacteria > Mycoplasmatota > Mesomycoplasma)
Genes are placed on KEGG's reference pathway by orthology. The organism may not use every step.

## Genes
- dnaE (MHR_0486): DNA polymerase III alpha subunit [K02337; EC 2.7.7.7]
- polC (MHR_0593): DNA polymerase III alpha subunit [K03763; EC 2.7.7.7]
- dnaX (MHR_0101): DNA polymerase III gamma and tau subunit [K02343; EC 2.7.7.7]
- MHR_0105: DNA polymerase III subunit delta [K02341; EC 2.7.7.7]
- MHR_0052: Putative uncharacterized protein [K02340; EC 2.7.7.7]
- dnaN (MHR_0002): DNA polymerase III beta subunit [K02338; EC 2.7.7.7]
- dnaC (MHR_0235): Replicative helicase DnaB [K02314; EC 5.6.2.3]
- dnaG (MHR_0409): DNA primase [K02316; EC 2.7.7.101]
- ssb (MHR_0526): Single-stranded DNA-binding protein [K03111]
- rnhB (MHR_0446): Ribonuclease HII [K03470; EC 3.1.26.4]
- lig (MHR_0111): DNA ligase, NAD-dependent [K01972; EC 6.5.1.2]

Name of this pathway: DNA replication - Mesomycoplasma hyorhinis HUB-1
KEGG pathway mhr03030
Class: Genetic Information Processing > Replication and repair

A complex network of interacting proteins and enzymes is required for DNA replication. Generally, DNA replication follows a multistep enzymatic pathway. At the DNA replication fork, a DNA helicase (DnaB or MCM complex) precedes the DNA synthetic machinery and unwinds the duplex parental DNA in cooperation with the SSB or RPA. On the leading strand, replication occurs continuously in a 5 to 3 direction, whereas on the lagging strand, DNA replication occurs discontinuously by synthesis and joining of short Okazaki fragments. In prokaryotes, the leading strand replication apparatus consists of a DNA polymerase (pol III core), a sliding clamp (beta), and a clamp loader (gamma delta complex). The DNA primase (DnaG) is needed to form RNA primers. Normally, during replication of the lagging-strand DNA template, an RNA primer is removed either by an RNase H or by the 5 to 3 exonuclease activity of DNA pol I, and the DNA ligase joins the Okazaki fragments. In eukaryotes, three DNA polymerases (alpha, delta, and epsilon) have been identified. DNA primase forms a permanent complex with DNA polymerase alpha. PCNA and RFC function as a clamp and a clamp loader. FEN 1 and RNase H1 remove the RNA from the Okazaki fragments and DNA ligase I joins the DNA.
